Pathway: Nitrogen metabolism - Sulfurovum indicum
KEGG pathway sinu00910
Organism: Sulfurovum indicum (Prokaryotes > Bacteria > Campylobacterota > Sulfurovum)
Derived from the reference map by orthology, which does not show that the pathway is active here.
Class: Metabolism > Energy metabolism

## Denitrification, nitrate => nitrogen (module M00529, complete in this genome)
1) Nitrate <=> Nitrite. Nitrite + Acceptor + H2O <=> Nitrate + Reduced acceptor (R00798, EC 1.7.99.-). Catalysed by nitrate reductase (cytochrome): napA (IMZ28_09415); nitrate reductase (cytochrome), electron transfer subunit: IMZ28_09390.
Alternative to step 1: Nitrate => Nitrite. 2 Ferrocytochrome + Nitrate <=> 2 Ferricytochrome + Nitrite + H2O (R03071, EC 1.9.6.1). Catalysed by nitrate reductase (cytochrome): napA.
2) Nitrite => Nitric oxide. Nitric oxide + H2O + Ferricytochrome c <=> Nitrite + Ferrocytochrome c + H+ (R00783, EC 1.7.2.1). Catalysed by nitrite reductase (NO-forming) / hydroxylamine reductase: IMZ28_09550. Alternatively: Nitric oxide + H2O + Oxidized azurin <=> Nitrite + Reduced azurin + H+ (R00785, EC 1.7.2.1). Catalysed by nitrite reductase (NO-forming) / hydroxylamine reductase: IMZ28_09550.
3) Nitric oxide => Nitrous oxide. 2 Nitric oxide + 2 Ferrocytochrome c + 2 H+ <=> Nitrous oxide + 2 Ferricytochrome c + H2O (R00294, EC 1.7.2.5). Catalysed by nitric oxide reductase subunit C: IMZ28_09565; nitric oxide reductase subunit B: IMZ28_09560.
4) Nitrous oxide => Nitrogen. Nitrogen + 2 Ferricytochrome c + H2O <=> Nitrous oxide + 2 Ferrocytochrome c + 2 H+ (R02804, EC 1.7.2.4). Catalysed by nitrous-oxide reductase: nosZ (IMZ28_01425).

## Further reactions
Nitrite => Ammonia. Ammonia + 2 H2O + 6 Oxidized ferredoxin <=> Nitrite + 6 Reduced ferredoxin + 6 H+ (R00790, EC 1.7.7.1). Catalysed by ferredoxin-nitrite reductase: IMZ28_03630.
Ammonia => L-Glutamine. ATP + L-Glutamate + Ammonia <=> ADP + Orthophosphate + L-Glutamine (R00253, EC 6.3.1.2). Catalysed by glutamine synthetase: glnA (IMZ28_09225).
L-Glutamate <=> Ammonia. L-Glutamate + NADP+ + H2O <=> 2-Oxoglutarate + Ammonia + NADPH + H+ (R00248, EC 1.4.1.13, 1.4.1.4). Catalysed by glutamate dehydrogenase (NADP+): gdhA (IMZ28_02460); glutamate synthase (NADPH) large chain: gltB (IMZ28_04225); glutamate synthase (NADPH) small chain: IMZ28_06745.
L-Glutamine => L-Glutamate. 2 L-Glutamate + NADP+ <=> L-Glutamine + 2-Oxoglutarate + NADPH + H+ (R00114, EC 1.4.1.13). Catalysed by glutamate synthase (NADPH) large chain: gltB; glutamate synthase (NADPH) small chain: IMZ28_06745.
CO2 => HCO3-. HCO3- + H+ <=> CO2 + H2O (R10092, EC 4.2.1.1). Catalysed by carbonic anhydrase: IMZ28_09020; carbonic anhydrase: IMZ28_03220; carbonic anhydrase: IMZ28_01585.
Hydroxylamine => Ammonia. Ammonia + NAD+ + H2O <=> Hydroxylamine + NADH + H+ (R00143, EC 1.7.99.1). Catalysed by nitrite reductase (NO-forming) / hydroxylamine reductase: IMZ28_09550.
2-Nitropropane => Nitrite. Ethylnitronate + Oxygen + Reduced FMN <=> Acetaldehyde + Nitrite + FMN + H2O (R00025, EC 1.13.12.16). Catalysed by nitronate monooxygenase: IMZ28_03335.
Nitrile => Ammonia. Nitrile + 2 H2O <=> Carboxylate + Ammonia (R00540, EC 3.5.5.1). Catalysed by nitrilase: IMZ28_08195.

## Modules complete in this genome
Denitrification, nitrate => nitrogen (M00529)
